sialic acid storage disease pathway
Sus scrofa, Rat Genome Database Pathway Ontology annotations

Autosomal recessive neurodegenrative disorder resulting from alterations in lysosomal membrane transport due to defects in the SLC17A5 gene.

Identifier: PW:0002381
Parent terms: is a nervous system lysosomal storage disease pathway
Child terms with annotated genes: french type sialuria pathway (17)
Evidence codes: ISO sequence orthology

Genes annotated directly: ISO from SMPDB (17):
- AMDHD2 (amidohydrolase domain containing 2)
- CHIT1 (chitinase 1)
- CMAS (cytidine monophosphate N-acetylneuraminic acid synthetase)
- GFPT1 (glutamine--fructose-6-phosphate transaminase 1)
- GNE (glucosamine (UDP-N-acetyl)-2-epimerase/N-acetylmannosamine kinase)
- GNPDA1 (glucosamine-6-phosphate deaminase 1)
- GNPNAT1 (glucosamine-phosphate N-acetyltransferase 1)
- HEXA (hexosaminidase subunit alpha)
- HK1 (hexokinase 1)
- NAGK (N-acetylglucosamine kinase)
- NANP (N-acetylneuraminic acid phosphatase)
- NANS (N-acetylneuraminate synthase)
- NPL (N-acetylneuraminate pyruvate lyase)
- PGM3 (phosphoglucomutase 3)
- RENBP (renin binding protein)
- SLC17A5 (solute carrier family 17 member 5)
- UAP1 (UDP-N-acetylglucosamine pyrophosphorylase 1)
